MapMan bin: Cell cycle organisation > cell cycle control > regulation > MuvB/DREAM regulatory complexes
Species: Panicum hallii
Database: MapMan bin assignment (PLAZA 5.0)
Identifier: 13.1.2.1
Parent bin: Cell cycle organisation > cell cycle control > regulation
Child terms with annotated genes: Cell cycle organisation > cell cycle control > regulation > MuvB/DREAM regulatory complexes > component ALY (3); Cell cycle organisation > cell cycle control > regulation > MuvB/DREAM regulatory complexes > component LIN52-like (2); Cell cycle organisation > cell cycle control > regulation > MuvB/DREAM regulatory complexes > component TCX5/6 (4); Cell cycle organisation > cell cycle control > regulation > MuvB/DREAM regulatory complexes > E2F-DP dimer (7)

Cell cycle organisation > cell cycle control > regulation > MuvB/DREAM regulatory complexes > component ALY (3):
- Pahal.6G254100
- Pahal.5G507300
- Pahal.9G370400

Cell cycle organisation > cell cycle control > regulation > MuvB/DREAM regulatory complexes > component LIN52-like (2):
Pahal.2G356800, Pahal.9G060500

Cell cycle organisation > cell cycle control > regulation > MuvB/DREAM regulatory complexes > component TCX5/6 (4):
Pahal.6G173400, Pahal.5G150300, Pahal.1G108900, Pahal.4G152400

Cell cycle organisation > cell cycle control > regulation > MuvB/DREAM regulatory complexes > E2F-DP dimer (7):
Pahal.1G258000, Pahal.3G032600, Pahal.5G206900, Pahal.7G013100, Pahal.7G142700, Pahal.9G238000, Pahal.9G601600
